Organism: Gallus gallus

Receptors in cell-cell communication lists:
NOTCH1: listed by ConnectomeDB2025; inferred from the human pair; PMID 11006133, 30289388, 32820046, 9819428
NOTCH2: listed by ConnectomeDB2025; inferred from the human pair; PMID 10958687, 30289388, 32820046, 11006133, 12482954, 18182388

Ligand: DLL1